Homologous recombination - Kosakonia cowanii
KEGG pathway kco03440
Organism: Kosakonia cowanii (Prokaryotes > Bacteria > Enterobacteria > Kosakonia)
Derived from the reference map by orthology, which does not show that the pathway is active here.
Class: Genetic Information Processing > Replication and repair

## Genes
  BWI95_06075: single-stranded-DNA-specific exonuclease RecJ [K07462; EC 3.1.-.-]
  BWI95_03955: ssDNA-binding protein [K03111]
  BWI95_07980: DNA replication/repair protein RecF [K03629]
  BWI95_00510: DNA repair protein RecO [K03584]
  BWI95_11420: recombination protein RecR [K06187]
  BWI95_05135: DNA recombination/repair protein RecA [K03553]
  BWI95_01270: DNA polymerase I [K02335; EC 2.7.7.7]
  BWI95_19110: Holliday junction branch migration protein RuvA [K03550]
  BWI95_19105: Holliday junction branch migration DNA helicase RuvB [K03551; EC 5.6.2.4]
  BWI95_19125: crossover junction endodeoxyribonuclease RuvC [K01159; EC 3.1.21.10]
  BWI95_08310: DNA helicase RecG [K03655; EC 5.6.2.4]
  BWI95_05635: exodeoxyribonuclease V subunit beta [K03582; EC 3.1.11.5]
  BWI95_05645: exodeoxyribonuclease V subunit gamma [K03583; EC 3.1.11.5]
  BWI95_05630: exodeoxyribonuclease V subunit alpha [K03581; EC 3.1.11.5]
  BWI95_07975: DNA polymerase III subunit beta [K02338; EC 2.7.7.7]
  BWI95_11410: DNA polymerase III subunit gamma/tau [K02343; EC 2.7.7.7]
  BWI95_12110: DNA polymerase III subunit delta [K02340; EC 2.7.7.7]
  BWI95_14295: DNA polymerase III subunit delta' [K02341; EC 2.7.7.7]
  BWI95_10080: DNA polymerase III subunit epsilon [K02342; EC 2.7.7.7]
  BWI95_19020: DNA polymerase III subunit theta [K02345; EC 2.7.7.7]
  BWI95_02935: DNA polymerase III subunit chi [K02339; EC 2.7.7.7]
  BWI95_02360: DNA polymerase III subunit psi [K02344; EC 2.7.7.7]
  BWI95_00965: primosomal protein N' [K04066; EC 5.6.2.4]
  BWI95_03250: primosomal replication protein N [K02686]
  BWI95_11395: primosomal replication protein N'' [K04067]
  BWI95_02445: primosomal protein DnaI [K02317]
